# SapurV1A.0093s0490 targets (part 2 of 2)

Organism: Salix purpurea
Source: PlantRegMap
Method: promoter scan with the factor's binding motif, no further support

Genes with the motif in their promoter, continued:
SapurV1A.4361s0010, SapurV1A.1086s0100, SapurV1A.2073s0010, SapurV1A.0043s0300, SapurV1A.1156s0130, SapurV1A.0598s0070, SapurV1A.0256s0070, SapurV1A.1538s0020, SapurV1A.0198s0140, SapurV1A.0401s0170, SapurV1A.0043s0590, SapurV1A.0140s0290, SapurV1A.1284s0060, SapurV1A.0354s0050, SapurV1A.6469s0010, SapurV1A.0086s0180, SapurV1A.2008s0010, SapurV1A.0096s0040, SapurV1A.0420s0070, SapurV1A.0168s0050, SapurV1A.0018s0470, SapurV1A.0517s0210, SapurV1A.0163s0320, SapurV1A.0166s0140, SapurV1A.0153s0230,
SapurV1A.0679s0070, SapurV1A.1958s0020, SapurV1A.1118s0140, SapurV1A.0020s0090, SapurV1A.0540s0100, SapurV1A.2053s0010, SapurV1A.0864s0050, SapurV1A.0007s0600, SapurV1A.0392s0130, SapurV1A.0271s0020, SapurV1A.0359s0080, SapurV1A.0010s0030, SapurV1A.0205s0350, SapurV1A.0074s0010, SapurV1A.0006s1570, SapurV1A.0293s0160, SapurV1A.4132s0010, SapurV1A.1019s0050, SapurV1A.0875s0020, SapurV1A.0650s0090, SapurV1A.0578s0150, SapurV1A.0029s0810, SapurV1A.0028s0170, SapurV1A.0805s0150, SapurV1A.0069s0350,
SapurV1A.0875s0010, SapurV1A.1900s0020, SapurV1A.0607s0220, SapurV1A.1105s0130, SapurV1A.0094s0620, SapurV1A.0316s0120, SapurV1A.1959s0010, SapurV1A.0403s0150, SapurV1A.0862s0200, SapurV1A.0163s0210, SapurV1A.4388s0020, SapurV1A.1528s0020, SapurV1A.0188s0300, SapurV1A.2624s0010, SapurV1A.0324s0060, SapurV1A.1176s0030, SapurV1A.0782s0100, SapurV1A.2970s0020, SapurV1A.1124s0160, SapurV1A.0037s0030, SapurV1A.0162s0430, SapurV1A.0655s0050, SapurV1A.4300s0010, SapurV1A.0072s0650, SapurV1A.1107s0060,
SapurV1A.0102s0390, SapurV1A.0327s0260, SapurV1A.0913s0100, SapurV1A.1730s0060, SapurV1A.0145s0330, SapurV1A.0131s0100, SapurV1A.0227s0090, SapurV1A.6405s0010, SapurV1A.0961s0150, SapurV1A.0690s0200, SapurV1A.1862s0030, SapurV1A.0411s0320, SapurV1A.0088s0540, SapurV1A.4893s0010, SapurV1A.1640s0050, SapurV1A.0190s0180, SapurV1A.4008s0010, SapurV1A.0846s0090, SapurV1A.0035s0420, SapurV1A.0001s2730, SapurV1A.1875s0020, SapurV1A.1047s0060, SapurV1A.1299s0060, SapurV1A.0113s0210, SapurV1A.0260s0030,
SapurV1A.0281s0230, SapurV1A.1086s0060, SapurV1A.0005s1330, SapurV1A.0063s0400, SapurV1A.0854s0060, SapurV1A.2217s0030, SapurV1A.0222s0090, SapurV1A.0450s0080, SapurV1A.0338s0250, SapurV1A.2314s0010, SapurV1A.0698s0080, SapurV1A.0436s0110, SapurV1A.2011s0010, SapurV1A.2815s0010, SapurV1A.0311s0050, SapurV1A.0764s0020, SapurV1A.1205s0030, SapurV1A.0151s0360, SapurV1A.0167s0440, SapurV1A.0094s0510, SapurV1A.0053s0320, SapurV1A.0532s0180, SapurV1A.0396s0090, SapurV1A.0010s0630, SapurV1A.0588s0190,
SapurV1A.0132s0240, SapurV1A.0070s0310, SapurV1A.1243s0060, SapurV1A.0233s0030, SapurV1A.2860s0020, SapurV1A.0399s0230, SapurV1A.0463s0140, SapurV1A.0024s0340, SapurV1A.1087s0090, SapurV1A.0321s0080, SapurV1A.0012s0410, SapurV1A.0896s0010, SapurV1A.0208s0230, SapurV1A.1671s0020, SapurV1A.0125s0120, SapurV1A.0071s0620, SapurV1A.0024s0880, SapurV1A.4052s0010, SapurV1A.1445s0080, SapurV1A.0368s0390, SapurV1A.0430s0100, SapurV1A.0011s0150, SapurV1A.6102s0010, SapurV1A.0020s0660, SapurV1A.0210s0240,
SapurV1A.2474s0010, SapurV1A.0023s0840, SapurV1A.3176s0010, SapurV1A.0153s0380, SapurV1A.0212s0030, SapurV1A.0056s0610, SapurV1A.0043s0410, SapurV1A.2388s0010, SapurV1A.0803s0050, SapurV1A.0798s0100, SapurV1A.0999s0060, SapurV1A.0153s0450, SapurV1A.0016s1110, SapurV1A.1084s0020, SapurV1A.1226s0030, SapurV1A.0189s0260, SapurV1A.0004s1310, SapurV1A.0561s0220, SapurV1A.0083s0340, SapurV1A.1289s0030, SapurV1A.0188s0240, SapurV1A.0595s0120, SapurV1A.0033s0600, SapurV1A.0311s0120, SapurV1A.0650s0080,
SapurV1A.0096s0030, SapurV1A.1790s0050, SapurV1A.0106s0490, SapurV1A.0081s0200, SapurV1A.0231s0100, SapurV1A.0367s0140, SapurV1A.0317s0060, SapurV1A.0668s0040, SapurV1A.0164s0110, SapurV1A.0182s0140, SapurV1A.0168s0280, SapurV1A.0607s0230, SapurV1A.0266s0290, SapurV1A.0058s0270, SapurV1A.0092s0140, SapurV1A.0387s0180, SapurV1A.0476s0080, SapurV1A.0084s0470, SapurV1A.0051s0450, SapurV1A.0005s0940, SapurV1A.1290s0120, SapurV1A.1087s0020, SapurV1A.1110s0050, SapurV1A.0768s0070, SapurV1A.0463s0010,
SapurV1A.0359s0200, SapurV1A.0061s0610, SapurV1A.0392s0090, SapurV1A.0536s0040, SapurV1A.0731s0120, SapurV1A.0524s0030, SapurV1A.0263s0190, SapurV1A.3281s0020, SapurV1A.0228s0210, SapurV1A.0074s0120, SapurV1A.0863s0070, SapurV1A.1519s0010, SapurV1A.0072s0620, SapurV1A.0022s0260, SapurV1A.0081s0590, SapurV1A.0505s0030, SapurV1A.0194s0010, SapurV1A.1037s0010, SapurV1A.0733s0100, SapurV1A.1744s0030, SapurV1A.0011s0350, SapurV1A.5138s0010, SapurV1A.0203s0040, SapurV1A.0199s0190, SapurV1A.3489s0020,
SapurV1A.0426s0030, SapurV1A.0334s0110, SapurV1A.4200s0010, SapurV1A.1230s0050, SapurV1A.0513s0010, SapurV1A.3968s0010, SapurV1A.0441s0110, SapurV1A.0620s0040, SapurV1A.1095s0020, SapurV1A.1081s0110, SapurV1A.1680s0010, SapurV1A.1486s0030, SapurV1A.0073s0260, SapurV1A.1982s0020, SapurV1A.4906s0010, SapurV1A.0679s0100, SapurV1A.0366s0120, SapurV1A.0475s0120, SapurV1A.0010s0800, SapurV1A.0250s0260, SapurV1A.0324s0250, SapurV1A.1382s0020, SapurV1A.0053s0200, SapurV1A.2524s0010, SapurV1A.0225s0220,
SapurV1A.0984s0100, SapurV1A.1875s0030, SapurV1A.1649s0010, SapurV1A.0507s0120, SapurV1A.0072s0070, SapurV1A.0078s0010, SapurV1A.0937s0170, SapurV1A.0006s0280, SapurV1A.0518s0060, SapurV1A.0061s0080, SapurV1A.0199s0030, SapurV1A.0011s0160, SapurV1A.1459s0050, SapurV1A.0529s0010, SapurV1A.1119s0070, SapurV1A.1086s0130, SapurV1A.0976s0060, SapurV1A.0467s0010, SapurV1A.1326s0060, SapurV1A.0836s0010, SapurV1A.0079s0250, SapurV1A.0921s0110, SapurV1A.1356s0010, SapurV1A.0027s0900, SapurV1A.0233s0250,
SapurV1A.0592s0150, SapurV1A.1125s0040, SapurV1A.0724s0080, SapurV1A.0031s0390, SapurV1A.2078s0020, SapurV1A.0475s0070, SapurV1A.0019s0860, SapurV1A.0095s0440, SapurV1A.1139s0110, SapurV1A.0596s0220, SapurV1A.0174s0240, SapurV1A.0070s0920, SapurV1A.0529s0120, SapurV1A.0828s0060, SapurV1A.6484s0010, SapurV1A.0009s0440, SapurV1A.0080s0460, SapurV1A.0894s0110, SapurV1A.0285s0210, SapurV1A.0278s0090, SapurV1A.1781s0030, SapurV1A.2400s0020, SapurV1A.2041s0030, SapurV1A.0415s0220, SapurV1A.0186s0580,
SapurV1A.0076s0470, SapurV1A.2148s0030, SapurV1A.0014s0680, SapurV1A.0005s1180, SapurV1A.0184s0390, SapurV1A.0061s0270, SapurV1A.0019s0630, SapurV1A.0332s0030, SapurV1A.2589s0010, SapurV1A.0082s0360, SapurV1A.0392s0170, SapurV1A.0246s0110, SapurV1A.0147s0330, SapurV1A.0179s0020, SapurV1A.0069s0420, SapurV1A.0171s0100, SapurV1A.0810s0190, SapurV1A.0206s0250, SapurV1A.0422s0220, SapurV1A.0090s0680, SapurV1A.0248s0320, SapurV1A.0243s0070, SapurV1A.0489s0110, SapurV1A.0853s0020, SapurV1A.0027s0770,
SapurV1A.0630s0080, SapurV1A.0062s0350, SapurV1A.1558s0010, SapurV1A.0620s0150, SapurV1A.0275s0160, SapurV1A.0236s0510, SapurV1A.1064s0120, SapurV1A.0962s0010, SapurV1A.2173s0020, SapurV1A.0487s0170, SapurV1A.1003s0060, SapurV1A.1853s0010, SapurV1A.0655s0130, SapurV1A.0023s0920, SapurV1A.0001s1970, SapurV1A.0200s0210, SapurV1A.2332s0040, SapurV1A.0035s0290, SapurV1A.0349s0110, SapurV1A.0341s0170, SapurV1A.0492s0110, SapurV1A.1739s0050, SapurV1A.0560s0030, SapurV1A.0388s0210, SapurV1A.0070s0340,
SapurV1A.0279s0360, SapurV1A.0345s0290, SapurV1A.0277s0040, SapurV1A.0003s0120, SapurV1A.4388s0010, SapurV1A.0682s0090, SapurV1A.0690s0190, SapurV1A.2385s0030, SapurV1A.1732s0060, SapurV1A.2897s0020, SapurV1A.0139s0330, SapurV1A.0009s0160, SapurV1A.0038s0670, SapurV1A.6433s0010, SapurV1A.0660s0040, SapurV1A.0486s0120, SapurV1A.5107s0020, SapurV1A.0089s0170, SapurV1A.0163s0350, SapurV1A.0327s0100, SapurV1A.0349s0090, SapurV1A.4441s0010, SapurV1A.1092s0050, SapurV1A.0278s0160, SapurV1A.0126s0310,
SapurV1A.0422s0120, SapurV1A.0337s0020, SapurV1A.0206s0120, SapurV1A.0550s0140, SapurV1A.4968s0020, SapurV1A.1171s0070, SapurV1A.0001s0990, SapurV1A.0005s1130, SapurV1A.0158s0250, SapurV1A.0594s0050, SapurV1A.0111s0070, SapurV1A.0144s0080, SapurV1A.0134s0430, SapurV1A.0910s0250, SapurV1A.0023s0040, SapurV1A.0762s0140, SapurV1A.2537s0020, SapurV1A.3126s0020, SapurV1A.3719s0020, SapurV1A.0063s0240, SapurV1A.0218s0020, SapurV1A.0673s0020, SapurV1A.0068s0500, SapurV1A.0173s0340, SapurV1A.0708s0230,
SapurV1A.1050s0090, SapurV1A.3234s0010, SapurV1A.4765s0010, SapurV1A.1095s0010, SapurV1A.0829s0020, SapurV1A.0135s0090, SapurV1A.0036s0870, SapurV1A.1191s0050, SapurV1A.0310s0020, SapurV1A.1790s0030, SapurV1A.0272s0130, SapurV1A.0115s0480, SapurV1A.0411s0170, SapurV1A.0723s0090, SapurV1A.0845s0090, SapurV1A.0273s0040, SapurV1A.0013s1020, SapurV1A.0372s0210, SapurV1A.0041s0740, SapurV1A.0341s0060, SapurV1A.0425s0250, SapurV1A.4293s0010, SapurV1A.0009s0700, SapurV1A.0021s0270, SapurV1A.0052s0790,
SapurV1A.2236s0020, SapurV1A.0249s0160, SapurV1A.0159s0260, SapurV1A.0714s0010, SapurV1A.0110s0230, SapurV1A.0397s0200, SapurV1A.0662s0030, SapurV1A.0375s0220, SapurV1A.0077s0430, SapurV1A.0052s0220, SapurV1A.2334s0020, SapurV1A.0294s0090, SapurV1A.0030s0460, SapurV1A.0656s0140, SapurV1A.0021s0480, SapurV1A.0017s0810, SapurV1A.2895s0010, SapurV1A.0054s0140, SapurV1A.0088s0360, SapurV1A.0206s0410, SapurV1A.0395s0190, SapurV1A.1887s0010, SapurV1A.0166s0040, SapurV1A.0166s0290, SapurV1A.0720s0160,
SapurV1A.0204s0210, SapurV1A.0262s0150, SapurV1A.0305s0130, SapurV1A.0770s0090, SapurV1A.1544s0060, SapurV1A.0229s0230, SapurV1A.0624s0140, SapurV1A.0816s0090, SapurV1A.1436s0040, SapurV1A.0227s0290, SapurV1A.0052s0770, SapurV1A.0120s0270, SapurV1A.1358s0010, SapurV1A.0236s0400, SapurV1A.0446s0160, SapurV1A.0067s0070, SapurV1A.0361s0090, SapurV1A.0305s0070, SapurV1A.0342s0080, SapurV1A.1288s0050, SapurV1A.0005s0660, SapurV1A.1164s0110, SapurV1A.0866s0040, SapurV1A.0149s0560, SapurV1A.0023s0680,
SapurV1A.0093s0340, SapurV1A.0083s0280, SapurV1A.3941s0010, SapurV1A.1100s0080, SapurV1A.2486s0010, SapurV1A.2163s0010, SapurV1A.5743s0010, SapurV1A.0881s0010, SapurV1A.0003s1030, SapurV1A.0805s0130, SapurV1A.0588s0100, SapurV1A.1640s0110, SapurV1A.1001s0060, SapurV1A.0822s0130, SapurV1A.0217s0180, SapurV1A.0169s0240, SapurV1A.1429s0010, SapurV1A.0101s0430, SapurV1A.1527s0020, SapurV1A.0717s0090, SapurV1A.2160s0020, SapurV1A.0008s0720, SapurV1A.0144s0190, SapurV1A.0107s0350, SapurV1A.0432s0040,
SapurV1A.0958s0180, SapurV1A.0218s0150, SapurV1A.0097s0030, SapurV1A.0734s0150, SapurV1A.0076s0010, SapurV1A.0402s0120, SapurV1A.0014s1270, SapurV1A.0490s0080, SapurV1A.0017s1120, SapurV1A.0213s0030, SapurV1A.0025s0020, SapurV1A.0534s0270, SapurV1A.0065s0600, SapurV1A.1446s0020, SapurV1A.1191s0020, SapurV1A.0707s0030, SapurV1A.0407s0230, SapurV1A.0202s0040, SapurV1A.0376s0160, SapurV1A.0797s0130, SapurV1A.0021s0970, SapurV1A.1549s0040, SapurV1A.0400s0170, SapurV1A.0200s0350, SapurV1A.7809s0010,
SapurV1A.0245s0170, SapurV1A.0038s0390, SapurV1A.0164s0140, SapurV1A.0534s0010, SapurV1A.0020s0440, SapurV1A.0059s0400, SapurV1A.0465s0020, SapurV1A.0200s0330, SapurV1A.0932s0110, SapurV1A.0316s0140, SapurV1A.0574s0200, SapurV1A.0027s0930, SapurV1A.0270s0090, SapurV1A.0757s0120, SapurV1A.0312s0100, SapurV1A.0922s0030, SapurV1A.1839s0020, SapurV1A.0059s0630, SapurV1A.0647s0040, SapurV1A.0787s0170, SapurV1A.0699s0260, SapurV1A.3456s0020, SapurV1A.0008s1050, SapurV1A.0089s0630, SapurV1A.1491s0050,
SapurV1A.1732s0050, SapurV1A.0256s0190, SapurV1A.0394s0280, SapurV1A.0811s0060, SapurV1A.2256s0030, SapurV1A.0630s0020, SapurV1A.3555s0010, SapurV1A.0281s0120, SapurV1A.1439s0040, SapurV1A.0006s1180, SapurV1A.0264s0300, SapurV1A.0795s0100, SapurV1A.0326s0460, SapurV1A.2825s0010, SapurV1A.0073s0220, SapurV1A.0695s0040, SapurV1A.0502s0200, SapurV1A.2860s0030, SapurV1A.3614s0010, SapurV1A.0920s0210, SapurV1A.0281s0070, SapurV1A.0646s0150, SapurV1A.0194s0070, SapurV1A.0118s0550, SapurV1A.0754s0050,
SapurV1A.0091s0270, SapurV1A.0390s0240, SapurV1A.1102s0050, SapurV1A.0021s0320, SapurV1A.0263s0150, SapurV1A.0176s0330, SapurV1A.0059s0620, SapurV1A.0928s0080, SapurV1A.0231s0160, SapurV1A.0051s0100, SapurV1A.0124s0430, SapurV1A.0164s0510, SapurV1A.0764s0120, SapurV1A.0729s0040, SapurV1A.0057s0300, SapurV1A.0733s0090, SapurV1A.0277s0230, SapurV1A.1158s0050, SapurV1A.0253s0110, SapurV1A.0387s0170, SapurV1A.0690s0020, SapurV1A.0016s0350, SapurV1A.6524s0010, SapurV1A.0458s0250, SapurV1A.0153s0140,
SapurV1A.0289s0330, SapurV1A.0115s0490, SapurV1A.0253s0280, SapurV1A.0801s0160, SapurV1A.1610s0030, SapurV1A.0575s0100, SapurV1A.0534s0290, SapurV1A.0573s0120, SapurV1A.0768s0180, SapurV1A.0081s0460, SapurV1A.1031s0080, SapurV1A.4668s0020, SapurV1A.0914s0090, SapurV1A.0017s0670, SapurV1A.0158s0290, SapurV1A.1478s0010, SapurV1A.0010s1170, SapurV1A.0453s0170, SapurV1A.0417s0250, SapurV1A.2420s0010, SapurV1A.1221s0110, SapurV1A.1772s0030, SapurV1A.0190s0220, SapurV1A.1067s0030, SapurV1A.4021s0020,
SapurV1A.0049s0020, SapurV1A.0091s0170, SapurV1A.0211s0110, SapurV1A.0006s1220, SapurV1A.0470s0240, SapurV1A.0348s0300, SapurV1A.0941s0020, SapurV1A.0018s0320, SapurV1A.0091s0380, SapurV1A.1595s0050, SapurV1A.0802s0080, SapurV1A.1014s0020, SapurV1A.0372s0050, SapurV1A.0482s0070, SapurV1A.0855s0050, SapurV1A.0723s0110, SapurV1A.1660s0030, SapurV1A.0093s0350, SapurV1A.0077s0320, SapurV1A.0694s0070, SapurV1A.0649s0080, SapurV1A.0809s0120, SapurV1A.0423s0050, SapurV1A.0823s0140, SapurV1A.0612s0180,
SapurV1A.0522s0050, SapurV1A.0360s0170, SapurV1A.1577s0060, SapurV1A.0890s0080, SapurV1A.1155s0080, SapurV1A.0070s0630, SapurV1A.1505s0020, SapurV1A.0985s0070, SapurV1A.3672s0020, SapurV1A.0449s0150, SapurV1A.5385s0010, SapurV1A.0096s0290, SapurV1A.1092s0100, SapurV1A.0201s0070, SapurV1A.0038s0820, SapurV1A.0023s0100, SapurV1A.1737s0020, SapurV1A.1076s0060, SapurV1A.1551s0040, SapurV1A.0779s0190, SapurV1A.1240s0070, SapurV1A.0953s0070, SapurV1A.0486s0080, SapurV1A.0626s0140, SapurV1A.0252s0150,
SapurV1A.1164s0060, SapurV1A.0415s0120, SapurV1A.0216s0100, SapurV1A.0365s0170, SapurV1A.3517s0030, SapurV1A.1292s0010, SapurV1A.0793s0010, SapurV1A.5878s0010, SapurV1A.0383s0060, SapurV1A.0760s0050, SapurV1A.0052s0280, SapurV1A.1578s0060, SapurV1A.0345s0180, SapurV1A.0154s0130, SapurV1A.1964s0020, SapurV1A.1287s0020, SapurV1A.0172s0310, SapurV1A.0088s0250, SapurV1A.0919s0150, SapurV1A.1574s0020, SapurV1A.0273s0190, SapurV1A.0034s0250, SapurV1A.0751s0030, SapurV1A.0382s0170, SapurV1A.0277s0170,
SapurV1A.0951s0050, SapurV1A.0205s0200, SapurV1A.0136s0520, SapurV1A.0010s0510, SapurV1A.0325s0200, SapurV1A.0025s0570, SapurV1A.0377s0050, SapurV1A.6089s0010, SapurV1A.7340s0010, SapurV1A.0005s1070, SapurV1A.2070s0020, SapurV1A.0155s0360, SapurV1A.0358s0080, SapurV1A.0147s0290, SapurV1A.0089s0700, SapurV1A.0573s0180, SapurV1A.0706s0040, SapurV1A.0314s0040, SapurV1A.0307s0040, SapurV1A.1568s0050, SapurV1A.0111s0340, SapurV1A.0003s0450, SapurV1A.0216s0220, SapurV1A.0471s0040, SapurV1A.3143s0010,
SapurV1A.0160s0060, SapurV1A.0310s0120, SapurV1A.3012s0030, SapurV1A.1469s0080, SapurV1A.0097s0090, SapurV1A.0047s0060, SapurV1A.0020s0250, SapurV1A.0317s0040, SapurV1A.3486s0010, SapurV1A.4377s0010, SapurV1A.0463s0260, SapurV1A.0048s0120, SapurV1A.0941s0010, SapurV1A.0024s0150, SapurV1A.0182s0090, SapurV1A.0312s0030, SapurV1A.0644s0050, SapurV1A.3069s0030, SapurV1A.1360s0110, SapurV1A.2904s0020, SapurV1A.0575s0050, SapurV1A.0493s0210, SapurV1A.0018s0200, SapurV1A.0055s0360, SapurV1A.3084s0010,
SapurV1A.0027s0640, SapurV1A.0086s0560, SapurV1A.0057s0100, SapurV1A.0059s0390, SapurV1A.0024s0790, SapurV1A.1222s0050, SapurV1A.1025s0020, SapurV1A.0572s0030, SapurV1A.0635s0030, SapurV1A.1477s0050, SapurV1A.0062s0400, SapurV1A.0775s0070, SapurV1A.1366s0010, SapurV1A.0368s0180, SapurV1A.0401s0200, SapurV1A.0760s0110, SapurV1A.1023s0060, SapurV1A.0086s0110, SapurV1A.0062s0210, SapurV1A.0074s0150, SapurV1A.0608s0090, SapurV1A.5297s0010, SapurV1A.1383s0130, SapurV1A.0121s0120, SapurV1A.0418s0250,
SapurV1A.0152s0140, SapurV1A.0215s0030, SapurV1A.0029s0660, SapurV1A.0212s0140, SapurV1A.0277s0020, SapurV1A.0474s0050, SapurV1A.0106s0170, SapurV1A.0086s0510, SapurV1A.3775s0010, SapurV1A.0139s0080, SapurV1A.0021s0590, SapurV1A.0401s0190, SapurV1A.1069s0030, SapurV1A.0036s0270, SapurV1A.0098s0110, SapurV1A.0577s0040, SapurV1A.2369s0030, SapurV1A.0006s0890, SapurV1A.0165s0020, SapurV1A.0404s0060, SapurV1A.3815s0030, SapurV1A.1143s0010, SapurV1A.0214s0220, SapurV1A.0256s0250, SapurV1A.0135s0290,
SapurV1A.0006s0090, SapurV1A.0953s0030, SapurV1A.0174s0090, SapurV1A.0352s0170, SapurV1A.3294s0020, SapurV1A.0329s0140, SapurV1A.2077s0040, SapurV1A.0302s0140, SapurV1A.0188s0350, SapurV1A.1187s0020, SapurV1A.0023s0820, SapurV1A.0028s0730, SapurV1A.0020s0060, SapurV1A.0511s0110, SapurV1A.0065s0270, SapurV1A.0066s0230, SapurV1A.0158s0510, SapurV1A.0011s0270, SapurV1A.0127s0220, SapurV1A.0032s0330, SapurV1A.0258s0030, SapurV1A.0072s0350, SapurV1A.0366s0100, SapurV1A.0171s0350, SapurV1A.4644s0010,
SapurV1A.1408s0040, SapurV1A.0266s0400, SapurV1A.0101s0040, SapurV1A.1043s0040, SapurV1A.0117s0500, SapurV1A.0964s0020, SapurV1A.0248s0280, SapurV1A.0406s0070, SapurV1A.1089s0050, SapurV1A.2707s0010, SapurV1A.0543s0190, SapurV1A.0076s0120, SapurV1A.3295s0020, SapurV1A.1483s0040, SapurV1A.0101s0070, SapurV1A.7062s0010, SapurV1A.0954s0090, SapurV1A.0001s2200, SapurV1A.0878s0130, SapurV1A.0142s0070, SapurV1A.0191s0020, SapurV1A.0230s0330, SapurV1A.6497s0010, SapurV1A.2147s0020, SapurV1A.0604s0040,
SapurV1A.0272s0190, SapurV1A.0179s0240, SapurV1A.1056s0030, SapurV1A.1958s0010, SapurV1A.0839s0010, SapurV1A.0557s0240, SapurV1A.0090s0160, SapurV1A.1477s0030, SapurV1A.0792s0010, SapurV1A.0449s0230, SapurV1A.1531s0060, SapurV1A.1445s0040, SapurV1A.7965s0010, SapurV1A.0604s0050, SapurV1A.0096s0280, SapurV1A.4544s0010, SapurV1A.0307s0160, SapurV1A.1829s0020, SapurV1A.0373s0040, SapurV1A.0575s0020, SapurV1A.0344s0310, SapurV1A.0043s0400, SapurV1A.0021s0080, SapurV1A.0131s0090, SapurV1A.0119s0270,
SapurV1A.0020s0310, SapurV1A.2000s0010, SapurV1A.0024s0010, SapurV1A.0396s0080, SapurV1A.1427s0060, SapurV1A.0418s0120, SapurV1A.0040s0350, SapurV1A.0419s0270, SapurV1A.0528s0030, SapurV1A.0002s0180, SapurV1A.1041s0060, SapurV1A.0394s0260, SapurV1A.0033s0170, SapurV1A.0831s0040, SapurV1A.0096s0440, SapurV1A.0365s0230, SapurV1A.0412s0030, SapurV1A.4896s0010, SapurV1A.0468s0120, SapurV1A.0279s0240, SapurV1A.0519s0130, SapurV1A.0115s0050, SapurV1A.0090s0690, SapurV1A.0306s0170, SapurV1A.3555s0020,
SapurV1A.0081s0570, SapurV1A.0149s0370, SapurV1A.0352s0080, SapurV1A.0438s0040, SapurV1A.0192s0360, SapurV1A.0662s0070, SapurV1A.0061s0600, SapurV1A.3903s0020, SapurV1A.0470s0280, SapurV1A.0459s0120, SapurV1A.1506s0080, SapurV1A.0053s0590, SapurV1A.0593s0140, SapurV1A.0218s0070, SapurV1A.0020s0550, SapurV1A.0369s0240, SapurV1A.0010s0970, SapurV1A.2217s0020, SapurV1A.0016s1140, SapurV1A.0216s0370, SapurV1A.1409s0020, SapurV1A.1469s0040, SapurV1A.0162s0230, SapurV1A.0466s0150, SapurV1A.1355s0170,
SapurV1A.2011s0020, SapurV1A.0267s0170, SapurV1A.0341s0040, SapurV1A.0551s0030, SapurV1A.0458s0300, SapurV1A.1046s0030, SapurV1A.0345s0120, SapurV1A.0204s0170, SapurV1A.0684s0130, SapurV1A.0327s0170, SapurV1A.0035s0060, SapurV1A.0077s0370, SapurV1A.0004s0480, SapurV1A.0075s0140, SapurV1A.1579s0010, SapurV1A.1060s0100, SapurV1A.1342s0010, SapurV1A.0615s0080, SapurV1A.0459s0230, SapurV1A.0167s0320, SapurV1A.0716s0150, SapurV1A.0320s0040, SapurV1A.0708s0170, SapurV1A.0029s0840, SapurV1A.5545s0010,
SapurV1A.0015s0140, SapurV1A.0481s0050, SapurV1A.0119s0180, SapurV1A.1310s0030, SapurV1A.2538s0010, SapurV1A.0018s0600, SapurV1A.2325s0030, SapurV1A.0171s0210, SapurV1A.1496s0020, SapurV1A.0117s0160, SapurV1A.1238s0060, SapurV1A.0299s0170, SapurV1A.3044s0010, SapurV1A.0961s0070, SapurV1A.0051s0710, SapurV1A.0491s0160, SapurV1A.0411s0090, SapurV1A.4733s0010, SapurV1A.0845s0080, SapurV1A.0463s0160, SapurV1A.4427s0010, SapurV1A.0917s0120, SapurV1A.2754s0020, SapurV1A.0543s0260, SapurV1A.4879s0010,
SapurV1A.0329s0110, SapurV1A.3309s0020, SapurV1A.1066s0060
